Organism: Gallus gallus

Inferred computationally, by protein orthology, from the curated human pathway; names of forms and residue numbers follow that pathway's proteins.

Steps in order:

(1) Activated FGFR3 binds PLCG1
PIP3 + Activated FGFR3 + PLCG1 => activated FGFR3:PLCG1
Compartment: plasma membrane
Where:
  PIP3 = 1-phosphatidyl-1D-myo-inositol 3,4,5-trisphosphate(7-)
  Activated FGFR3 = any of Activated FGFR3b homodimer, Activated FGFR3c homodimer
  Activated FGFR3b homodimer = complex of HS, 2 p-6Y-FGFR3b (FGFR3), 2 FGFR3b-binding FGFs
  HS = heparan sulfate
  p-6Y-FGFR3b (FGFR3): with O4'-phospho-L-tyrosine at 579, O4'-phospho-L-tyrosine at 649, O4'-phospho-L-tyrosine at 650, O4'-phospho-L-tyrosine at 726, O4'-phospho-L-tyrosine at 762, O4'-phospho-L-tyrosine at 772
  FGFR3b-binding FGFs = any of FGF1, FGF8-1, FGF9, FGF18, FGF20
  Activated FGFR3c homodimer = complex of HS, 2 p-6Y-FGFR3c (FGFR3), 2 FGFR2c-binding FGFs
  p-6Y-FGFR3c (FGFR3): with O4'-phospho-L-tyrosine at 577, O4'-phospho-L-tyrosine at 647, O4'-phospho-L-tyrosine at 648, O4'-phospho-L-tyrosine at 724, O4'-phospho-L-tyrosine at 760, O4'-phospho-L-tyrosine at 770
  FGFR2c-binding FGFs = any of FGF1, FGF2(143-288), FGF4(31-206), FGF5-1, FGF8-1, FGF9, FGF16, FGF18, FGF20, GalNAc-T178-FGF23(25-251)
  GalNAc-T178-FGF23(25-251): with O-(N-acetylamino)galactosyl-L-threonine at 178
  activated FGFR3:PLCG1 = complex of PIP3, Activated FGFR3, PLCG1
PMID: 16844695, 9430633, 10652257, 1656221
Follows, from another pathway: Autocatalytic phosphorylation of FGFR3b; Autocatalytic phosphorylation of FGFR3c
Next: step 2

(2) Activated FGFR3 phosphorylates PLCG1
4 ATP [cytosol] + activated FGFR3:PLCG1 [plasma membrane] => 4 ADP [cytosol] + activated FGFR3:p-4Y-PLCG1 [plasma membrane]
Catalysed by: activated FGFR3:PLCG1 [plasma membrane], protein tyrosine kinase activity (EC 2.7.10.2)
Where:
  activated FGFR3:p-4Y-PLCG1 = complex of Activated FGFR3, p-4Y-PLCG1
  p-4Y-PLCG1: with O4'-phospho-L-tyrosine at 472, O4'-phospho-L-tyrosine at 771, O4'-phospho-L-tyrosine at 783, O4'-phospho-L-tyrosine at 1253
PMID: 10579907
Next: step 3

(3) p-4Y-PLCG1 dissociates from activated FGFR3
activated FGFR3:p-4Y-PLCG1 => Activated FGFR3 + p-4Y-PLCG1
Compartment: plasma membrane
PMID: 10579907

Participating genes (12): FGF1, FGF16, FGF18, FGF2, FGF20, FGF23, FGF4, FGF5, FGF8, FGF9, FGFR3, PLCG1

Name of the pathway: Phospholipase C-mediated cascade; FGFR3
Reactome R-GGA-5654227

Parent pathway: Downstream signaling of activated FGFR3

PMID: 10579907, 1656221, 15863030